Organism: Thiocapsa roseopersicina. Proteins placed by automatic annotation (unreviewed entries).

Sub-pathway: acetyl-CoA from acetate
Step 1 of 2: acetate kinase (EC 2.7.2.1). Genes: ackA (SAMN05421783_110100, A0A1H2XBN8), ackA (SAMN05421783_12035, A0A1H3ALE1)
  acetate + ATP = acetyl phosphate + ADP [RHEA:11352]
Step 2 of 2: phosphate acetyltransferase (EC 2.3.1.8). Genes: SAMN05421783_110101 (A0A1H2XA72)
  acetyl-CoA + phosphate = acetyl phosphate + CoA [RHEA:19521]

Pathway: acetyl-CoA biosynthesis (metabolic intermediate biosynthesis) in Thiocapsa roseopersicina.
